Cofactor and Prosthetic Group Biosynthesis in Chryseobacterium aquaticum KCTC 12483
Subsystem of EMBL GEMs Chryseobacterium aquaticum KCTC 12483, a genome-scale metabolic model of Chryseobacterium aquaticum KCTC 12483. It holds 94 reactions and 81 genes.
The model file names no subsystems; reactions are grouped by the subsystem or pathway that their identifiers have in BiGG, VMH, KEGG or MetaCyc, so a group may be only a fragment of its pathway.

1. Aspartate 1-decarboxylase (ASP1DC), EC 4.1.1.15
   L-Aspartate + H+ -> Beta-Alanine + CO2  (cytosol)
   Genes: WP_050379386.1

2. Pantothenate synthase (PANTS), EC 6.3.2.1
   Beta-Alanine + ATP + (R)-Pantoate -> AMP + H+ + (R)-Pantothenate + Diphosphate  (cytosol)
   Genes: WP_056016627.1

3. Pantothenate kinase (PNTK), EC 2.7.1.33
   ATP + (R)-Pantothenate -> D-4'-Phosphopantothenate + ADP + H+  (cytosol)
   Genes: WP_056011763.1 or WP_056014706.1

4. Phosphopantothenate-cysteine ligase (PPNCL2), EC 6.3.2.5
   D-4'-Phosphopantothenate + CTP + L-Cysteine -> N-((R)-4-Phosphopantothenoyl)-L-cysteine + CMP + H+ + Diphosphate  (cytosol)
   Genes: WP_056011015.1

5. Phosphopantothenoylcysteine decarboxylase (PPCDC), EC 4.1.1.36
   N-((R)-4-Phosphopantothenoyl)-L-cysteine + H+ -> CO2 + Pantetheine 4'-phosphate  (cytosol)
   Genes: WP_056011015.1

6. Pantetheine-phosphate adenylyltransferase (PTPATi), EC 2.7.7.3
   ATP + H+ + Pantetheine 4'-phosphate -> Dephospho-CoA + Diphosphate  (cytosol)
   Genes: WP_056016139.1

7. Dephospho-CoA kinase (DPCOAK), EC 2.7.1.24
   ATP + Dephospho-CoA -> ADP + CoA + H+  (cytosol)
   Genes: WP_056013272.1

8. L-aspartate oxidase (ASPO6), EC 1.4.3.16
   L-Aspartate + O2 -> H+ + Hydrogen peroxide + Iminoaspartate  (cytosol)

9. Quinolinate synthase (QULNS), EC 2.5.1.72
   Dihydroxyacetone phosphate + Iminoaspartate -> 2 H2O + Phosphate + Quinolinate  (cytosol)
   Genes: WP_056012611.1

10. Nicotinate-nucleotide diphosphorylase (carboxylating) (NNDPR), EC 2.4.2.19
   2 H+ + 5-Phospho-alpha-D-ribose 1-diphosphate + Quinolinate -> CO2 + Nicotinate D-ribonucleotide + Diphosphate  (cytosol)
   Genes: WP_050378150.1

11. Biotin synthase (BTS3r), EC 2.8.1.6
   Dethiobiotin + 2 Sulfur <-> Biotin + Hydrogen sulfide  (cytosol)

12. Chorismate pyruvate lyase (CHRPL), EC 4.1.3.40
   Chorismate -> 4-Hydroxybenzoate + Pyruvate  (cytosol)
   Genes: WP_056012249.1

13. 1-deoxy-D-xylulose 5-phosphate synthase (DXPS), EC 2.2.1.7
   Glyceraldehyde 3-phosphate + H+ + Pyruvate -> CO2 + 1-deoxy-D-xylulose 5-phosphate  (cytosol)

14. Pyridoxine 5'-phosphate synthase (PDX5PS)
   1-deoxy-D-xylulose 5-phosphate + NAD+ + O-Phospho-4-hydroxy-L-threonine -> CO2 + H+ + 2 H2O + NADH + Pyridoxine 5'-phosphate + Phosphate  (cytosol)
   Genes: WP_050377524.1 and WP_056017085.1

15. Pyridoxine 5'-phosphate oxidase (PDX5POi), EC 1.4.3.5
   O2 + Pyridoxine 5'-phosphate -> Hydrogen peroxide + Pyridoxal 5'-phosphate  (cytosol)
   Genes: WP_056012377.1

16. D-alanine transaminase (ALATA_D2)
   D-Alanine + Pyridoxal 5'-phosphate -> Pyridoxamine 5'-phosphate + Pyruvate  (cytosol)
   Genes: WP_056010415.1

17. Hypothetical enyme (HYPOE), EC 3.1.3.74
   H2O + Pyridoxamine 5'-phosphate -> Phosphate + Pyridoxamine  (cytosol)

18. Pyridoxamine 5'-phosphate oxidase (PYAM5PO), EC 1.4.3.5
   H2O + O2 + Pyridoxamine 5'-phosphate -> Hydrogen peroxide + Ammonium + Pyridoxal 5'-phosphate  (cytosol)
   Genes: WP_056012377.1

19. Alanine transaminase (ALATA_L2)
   L-Alanine + Pyridoxal 5'-phosphate -> Pyridoxamine 5'-phosphate + Pyruvate  (cytosol)
   Genes: WP_056010415.1

20. 3,4-Dihydroxy-2-butanone-4-phosphate synthase (DB4PS), EC 4.1.99.12
   D-Ribulose 5-phosphate -> 3,4-dihydroxy-2-butanone 4-phosphate + Formate + H+  (cytosol)
   Genes: WP_050380527.1 or WP_056012553.1 or WP_056017631.1

21. Riboflavin synthase (RBFSa), EC 2.5.1.78
   4-(1-D-Ribitylamino)-5-aminouracil + 3,4-dihydroxy-2-butanone 4-phosphate -> 6,7-Dimethyl-8-(1-D-ribityl)lumazine + 2 H2O + Phosphate  (cytosol)
   Genes: WP_050377584.1 or WP_056011670.1 or (WP_050377584.1 and WP_056011670.1)

22. Riboflavin synthase (RBFSb), EC 2.5.1.9
   2 6,7-Dimethyl-8-(1-D-ribityl)lumazine -> 4-(1-D-Ribitylamino)-5-aminouracil + Riboflavin  (cytosol)
   Genes: WP_056011670.1 or (WP_050377584.1 and WP_056011670.1)

23. Flavin reductase (NAD) (FLVRx), EC 1.5.1.41
   H+ + NADH + Riboflavin -> NAD+ + Reduced riboflavin  (cytosol)
   Genes: WP_056011891.1

24. Riboflavin kinase (RBFK), EC 2.7.1.26
   ATP + Riboflavin -> ADP + FMN + H+  (cytosol)
   Genes: WP_056014430.1

25. FMN adenylyltransferase (FMNAT), EC 2.7.7.2
   ATP + FMN + H+ -> FAD + Diphosphate  (cytosol)
   Genes: WP_056014430.1

26. FMN reductase (FMNRx), EC 1.5.1.42
   FMN + H+ + NADH -> Reduced FMN + NAD+  (cytosol)
   Genes: WP_056012847.1

27. Erythrose 4-phosphate dehydrogenase (E4PD), EC 1.2.1.72
   D-Erythrose 4-phosphate + H2O + NAD+ <-> 4-Phospho-D-erythronate + 2 H+ + NADH  (cytosol)
   Genes: WP_056012689.1

28. Erythronate 4-phosphate (4per) dehydrogenase (PERD), EC 1.1.1.290
   4-Phospho-D-erythronate + NAD+ <-> H+ + NADH + 2-Oxo-3-hydroxy-4-phosphobutanoate  (cytosol)
   Genes: WP_056010831.1

29. O-Phospho-4-hydroxy-L-threonine:2-oxoglutarate aminotransferase (OHPBAT), EC 2.6.1.52
   L-Glutamate + 2-Oxo-3-hydroxy-4-phosphobutanoate <-> 2-Oxoglutarate + O-Phospho-4-hydroxy-L-threonine  (cytosol)

30. GDP diphosphokinase (GDPDPK), EC 2.7.6.5
   ATP + GDP -> AMP + H+ + Guanosine 3',5'-bis(diphosphate)  (cytosol)
   Genes: WP_050379886.1

31. Guanosine-3',5'-bis(diphosphate) 3'-diphosphatase (PPGPPDP), EC 3.1.7.2
   H2O + Guanosine 3',5'-bis(diphosphate) -> GDP + Diphosphate  (cytosol)
   Genes: WP_050379886.1 or WP_056016110.1

32. Glutathione oxidoreductase (GTHOr), EC 1.8.1.7
   Oxidized glutathione + H+ + NADPH <-> 2 Reduced glutathione + NADP+  (cytosol)

33. Glutathione hydralase (periplasmic) (GTHRDHpp), EC 3.4.19, 3.4.19.13
   Reduced glutathione + H2O -> Cys-Gly + L-Glutamate  (periplasm)
   Genes: WP_056013509.1

34. GTP cyclohydrolase I (GTPCI), EC 3.5.4.16
   GTP + H2O -> 2-Amino-4-hydroxy-6-(erythro-1,2,3-trihydroxypropyl)dihydropteridine triphosphate + Formate + H+  (cytosol)
   Genes: WP_056017594.1

35. Dihydroneopterin triphosphate pyrophosphatase (DNTPPA), EC 3.6.1.67
   2-Amino-4-hydroxy-6-(erythro-1,2,3-trihydroxypropyl)dihydropteridine triphosphate + H2O -> Dihydroneopterin monophosphate + H+ + Diphosphate  (cytosol)
   Genes: WP_056010869.1 or WP_056014835.1

36. Dihydroneopterin monophosphate dephosphorylase (DNMPPA), EC 3.6.1.-
   Dihydroneopterin monophosphate + H2O -> Dihydroneopterin + Phosphate  (cytosol)
   Genes: WP_056010869.1 or WP_056014835.1

37. Dihydroneopterin aldolase reversible (DHNPA2r), EC 4.1.2.25
   Dihydroneopterin <-> 6-hydroxymethyl dihydropterin + Glycolaldehyde  (cytosol)
   Genes: WP_056012614.1 or WP_056014535.1

38. 6-hydroxymethyl-dihydropterin pyrophosphokinase (HPPK2), EC 2.7.6.3
   6-hydroxymethyl dihydropterin + ATP -> 6-hydroxymethyl-dihydropterin pyrophosphate + AMP + H+  (cytosol)

39. Dihydropteroate synthase (DHPS2), EC 2.5.1.15
   4-Aminobenzoate + 6-hydroxymethyl-dihydropterin pyrophosphate -> Dihydropteroate + Diphosphate  (cytosol)
   Genes: WP_082171156.1

40. Dihydrofolate synthase (DHFS), EC 6.3.2.17
   ATP + Dihydropteroate + L-Glutamate -> ADP + 7,8-Dihydrofolate + H+ + Phosphate  (cytosol)
   Genes: WP_056011477.1 or WP_082171156.1

41. Dihydrofolate reductase (DHFR), EC 1.5.1.3
   7,8-Dihydrofolate + H+ + NADPH <-> NADP+ + 5,6,7,8-Tetrahydrofolate  (cytosol)
   Genes: WP_056016147.1

42. GTP cyclohydrolase II (25drapp) (GTPCII2), EC 3.5.4.25
   GTP + 3 H2O -> 2,5-Diamino-6-(ribosylamino)-4-(3H)-pyrimidinone 5'-phosphate + Formate + 2 H+ + Diphosphate  (cytosol)
   Genes: WP_050380527.1 or WP_056012553.1 or WP_056017631.1

43. Diaminohydroxyphosphoribosylaminopryrimidine deaminase (25drapp) (DHPPDA2), EC 3.5.4.26
   2,5-Diamino-6-(ribosylamino)-4-(3H)-pyrimidinone 5'-phosphate + H+ + H2O -> 5-Amino-6-(5'-phosphoribosylamino)uracil + Ammonium  (cytosol)
   Genes: WP_056016038.1

44. 5-amino-6-(5-phosphoribosylamino)uracil reductase (APRAUR), EC 1.1.1.193
   5-Amino-6-(5'-phosphoribosylamino)uracil + H+ + NADPH -> 5-Amino-6-(5'-phosphoribitylamino)uracil + NADP+  (cytosol)
   Genes: WP_056016038.1 or (WP_050377584.1 and WP_056011670.1)

45. Pyrimidine phosphatase (PMDPHT), EC 3.1.3.-
   5-Amino-6-(5'-phosphoribitylamino)uracil + H2O -> 4-(1-D-Ribitylamino)-5-aminouracil + Phosphate  (cytosol)
   Genes: WP_050377584.1 and WP_056011670.1

46. GTP diphosphokinase (GTPDPK), EC 2.7.6.5
   ATP + GTP -> AMP + Guanosine 3'-diphosphate 5'-triphosphate + H+  (cytosol)
   Genes: WP_050379886.1

47. Guanosine 3'-diphosphate 5'-triphosphate 3'-diphosphatase (GDPTPDP), EC 3.1.7.2
   Guanosine 3'-diphosphate 5'-triphosphate + H2O -> GTP + Diphosphate  (cytosol)
   Genes: WP_050379886.1 or WP_056016110.1

48. Isochorismate synthase (ICHORS), EC 5.4.4.2
   Chorismate <-> Isochorismate  (cytosol)
   Genes: WP_056017041.1

49. Isopentenyl-diphosphate D-isomerase (IPDDI), EC 5.3.3.2
   Isopentenyl diphosphate <-> Dimethylallyl diphosphate  (cytosol)
   Genes: WP_050380841.1

50. Dimethylallyltranstransferase (DMATT), EC 2.5.1.1
   Dimethylallyl diphosphate + Isopentenyl diphosphate -> Geranyl diphosphate + Diphosphate  (cytosol)
   Genes: WP_050378271.1 or WP_056015488.1

51. Geranyltranstransferase (GRTT), EC 2.5.1.10
   Geranyl diphosphate + Isopentenyl diphosphate -> Farnesyl diphosphate + Diphosphate  (cytosol)
   Genes: WP_050378271.1 or WP_056014110.1 or WP_056015488.1

52. Octaprenyl pyrophosphate synthase (OCTDPS), EC 2.5.1.90
   Farnesyl diphosphate + 5 Isopentenyl diphosphate -> All-trans-Octaprenyl diphosphate + 5 Diphosphate  (cytosol)
   Genes: WP_056015488.1

53. 1,4-dihydroxy-2-naphthoate octaprenyltransferase (DHNAOT)
   1,4-Dihydroxy-2-naphthoate + All-trans-Octaprenyl diphosphate -> 2-Demethylmenaquinone 8 + CO2 + H+ + Diphosphate  (cytosol)
   Genes: WP_056015294.1

54. 1,4-dihydroxy-2-naphthoate octaprenyltransferase (DHNAOT4), EC 2.5.1.74
   1,4-Dihydroxy-2-naphthoate + H+ + All-trans-Octaprenyl diphosphate -> 2-Demethylmenaquinol 8 + CO2 + Diphosphate  (cytosol)
   Genes: WP_056015294.1

55. S-adenosylmethione:2-demthylmenaquinole methyltransferase (menaquinone 8) (AMMQLT8), EC 2.1.1.163
   2-Demethylmenaquinol 8 + S-Adenosyl-L-methionine -> S-Adenosyl-L-homocysteine + H+ + Menaquinol 8  (cytosol)
   Genes: WP_050380863.1 or WP_056014574.1

56. Undecaprenyl diphosphate synthase (UDCPDPS), EC 2.5.1, 2.5.1.31, 2.5.1.
   Farnesyl diphosphate + 8 Isopentenyl diphosphate -> 8 Diphosphate + Undecaprenyl diphosphate  (cytosol)
   Genes: WP_056010682.1

57. Lipoyl(octanoyl) transferase (LIPOCT)
   H+ + Octanoyl-ACP (n-C8:0ACP) -> Acyl carrier protein + Octanoate (protein bound)  (cytosol)
   Genes: WP_056015679.1

58. Lipoate synthase (LIPOS)
   [4Fe-4S] iron-sulfur cluster + 2 S-Adenosyl-L-methionine + H+ + NAD+ + Octanoate (protein bound) -> [2Fe-2S] iron-sulfur cluster + 2 5'-Deoxyadenosine + 2 Fe2+ + Lipoate (protein bound) + 2 L-Methionine + NADH  (cytosol)
   Genes: WP_050378701.1

59. Biotin synthase (BTS5)
   [2Fe-2S] iron-sulfur cluster + S-Adenosyl-L-methionine + Dethiobiotin -> [2Fe-1S] desulfurated iron-sulfur cluster + Biotin + 5'-Deoxyadenosine + H+ + L-Methionine  (cytosol)

60. ISC [2Fe-2S] regeneration (I2FE2SR)
   [2Fe-1S] desulfurated iron-sulfur cluster + IscS with bound sulfur + IscU scaffold protein -> 4 H+ + IscS sulfur acceptor protein + IscU with bound [2Fe-2S] cluster  (cytosol)
   Genes: WP_050379597.1 and WP_056016389.1

61. ISC Cysteine desulfuration (ICYSDS)
   L-Cysteine + IscS sulfur acceptor protein -> L-Alanine + IscS with bound sulfur  (cytosol)
   Genes: WP_056015356.1 or WP_056016389.1

62. ISC [2Fe-2S] Synthesis II (I2FE2SS2)
   FADH2 + 2 Fe2+ + 2 IscS with bound sulfur + IscU with bound [2Fe-2S] cluster -> FAD + 6 H+ + 2 IscS sulfur acceptor protein + IscU with two bound [2Fe-2S] clusters  (cytosol)
   Genes: WP_050379597.1 and WP_056016389.1

63. ISC [4Fe-4S] Reduction (I4FE4SR)
   FADH2 + 2 H+ + IscU with two bound [2Fe-2S] clusters -> FAD + IscU with bound [4Fe-4S] cluster  (cytosol)
   Genes: WP_050379597.1 and WP_056016389.1

64. ISC [4Fe-4S] Transfer (I4FE4ST)
   4 H+ + IscU with bound [4Fe-4S] cluster -> [4Fe-4S] iron-sulfur cluster + IscU scaffold protein  (cytosol)
   Genes: WP_050379597.1 and WP_056016389.1

65. ISC [2Fe-2S] Transfer (I2FE2ST)
   4 H+ + IscU with bound [2Fe-2S] cluster -> [2Fe-2S] iron-sulfur cluster + IscU scaffold protein  (cytosol)
   Genes: WP_050379597.1 and WP_056016389.1

66. SUF [2Fe-2S] regeneration (S2FE2SR)
   [2Fe-1S] desulfurated iron-sulfur cluster + ATP + H2O + SufBCD scaffold complex + SufSE with bound sulfur -> ADP + 5 H+ + Phosphate + SufBCD with bound [2Fe-2S] cluster + SufSE sulfur acceptor complex  (cytosol)
   Genes: WP_047443242.1 and WP_050378032.1 and WP_056011480.1 and WP_056011646.1 and WP_056011715.1

67. SUF [2Fe-2S] Transfer (S2FE2ST)
   4 H+ + SufBCD with bound [2Fe-2S] cluster -> [2Fe-2S] iron-sulfur cluster + SufBCD scaffold complex  (cytosol)

68. SUF Cysteine desulfuration (SCYSDS)
   L-Cysteine + SufSE sulfur acceptor complex -> L-Alanine + SufSE with bound sulfur  (cytosol)
   Genes: WP_056011480.1 and WP_056011715.1

69. 5'-deoxyadenosine nuclosidase (5DOAN)
   5'-Deoxyadenosine + H2O -> 5'-deoxyribose + Adenine  (cytosol)

70. Ferrochelatase (FCLT), EC 4.99.1.1
   Fe2+ + Protoporphyrin -> 2 H+ + Protoheme  (cytosol)
   Genes: WP_056012573.1

71. 3-methyl-2-oxobutanoate hydroxymethyltransferase (MOHMT), EC 2.1.2.11
   3-Methyl-2-oxobutanoate + H2O + 5,10-Methylenetetrahydrofolate -> 2-Dehydropantoate + 5,6,7,8-Tetrahydrofolate  (cytosol)
   Genes: WP_050377665.1

72. 2-dehydropantoate 2-reductase (DPR), EC 1.1.1.169
   2-Dehydropantoate + H+ + NADPH -> NADP+ + (R)-Pantoate  (cytosol)

73. NAD diphosphatase (NADDP), EC 3.6.1.9
   H2O + NAD+ -> AMP + 2 H+ + NMN  (cytosol)
   Genes: WP_056010820.1 or WP_056013442.1

74. Nicotinamide-nucleotide adenylyltransferase (NMNAT), EC 2.7.7.18
   ATP + H+ + NMN -> NAD+ + Diphosphate  (cytosol)
   Genes: WP_056011303.1 or WP_056012213.1

75. NAD kinase (NADK), EC 2.7.1.23
   ATP + NAD+ -> ADP + H+ + NADP+  (cytosol)
   Genes: WP_056012290.1

76. NAD synthase (nh3) (NADS1), EC 6.3.1.5
   ATP + Deamino-NAD+ + Ammonium -> AMP + H+ + NAD+ + Diphosphate  (cytosol)
   Genes: WP_056013374.1

77. Nicotinamidase (NNAM), EC 3.5.1.19
   H2O + Nicotinamide -> Nicotinate + Ammonium  (cytosol)
   Genes: WP_056014312.1 or WP_056015182.1

78. Pyridoxal kinase (PYDXK), EC 2.7.1.35
   ATP + Pyridoxal -> ADP + H+ + Pyridoxal 5'-phosphate  (cytosol)

79. Ribosylnicotinamide kinase (RNMK), EC 2.7.1.22
   ATP + N Ribosylnicotinamide C11H15N2O5 -> ADP + H+ + NMN  (cytosol)
   Genes: WP_056011303.1 or WP_056016794.1

80. O-succinylbenzoate-CoA synthase (SUCBZS), EC 4.2.1.113
   2-Succinyl-6-hydroxy-2,4-cyclohexadiene-1-carboxylate -> H2O + O-Succinylbenzoate  (cytosol)
   Genes: WP_056017306.1

81. O-succinylbenzoate-CoA ligase (SUCBZL), EC 6.2.1.26
   ATP + CoA + O-Succinylbenzoate -> AMP + Diphosphate + O-Succinylbenzoyl-CoA  (cytosol)
   Genes: WP_056013000.1

82. Naphthoate synthase (NPHS), EC 4.1.3.36
   O-Succinylbenzoyl-CoA -> CoA + 1,4-Dihydroxy-2-naphthoate  (cytosol)
   Genes: WP_050381366.1

83. Thiamine kinase (TMK), EC 2.7.1.89
   ATP + Thiamin -> ADP + H+ + Thiamin monophosphate  (cytosol)

84. Thiamine-phosphate kinase (TMPK), EC 2.7.4.16
   ATP + Thiamin monophosphate -> ADP + Thiamine diphosphate  (cytosol)
   Genes: WP_056011571.1

85. Coproporphyrinogen oxidase (O2 required) (CPPPGO), EC 1.3.3.3
   Coproporphyrinogen III + 2 H+ + O2 -> 2 CO2 + 2 H2O + Protoporphyrinogen IX  (cytosol)
   Genes: WP_082171088.1

86. Protoporphyrinogen oxidase (aerobic) (PPPGO), EC 1.3.3.4
   1.5 O2 + Protoporphyrinogen IX -> 3 H2O + Protoporphyrin  (cytosol)
   Genes: WP_056014064.1 or WP_056015608.1

87. Oxygen Independent coproporphyrinogen-III oxidase (CPPPGO2), EC 1.3.99.22
   2 S-Adenosyl-L-methionine + Coproporphyrinogen III -> 2 CO2 + 2 5'-Deoxyadenosine + 2 L-Methionine + Protoporphyrinogen IX  (cytosol)
   Genes: WP_056014969.1

88. Glutamate-1-semialdehyde aminotransferase (G1SAT), EC 5.4.3.8
   L-Glutamate 1-semialdehyde <-> 5-Amino-4-oxopentanoate  (cytosol)
   Genes: WP_056016912.1

89. Porphobilinogen synthase (PPBNGS), EC 4.2.1.24
   2 5-Amino-4-oxopentanoate -> H+ + 2 H2O + Porphobilinogen  (cytosol)
   Genes: WP_056010541.1

90. Hydroxymethylbilane synthase (HMBS), EC 4.3.1.8
   H2O + 4 Porphobilinogen -> Hydroxymethylbilane + 4 Ammonium  (cytosol)
   Genes: WP_056011734.1

91. Uroporphyrinogen-III synthase (UPP3S), EC 4.2.1.75
   Hydroxymethylbilane -> H2O + Uroporphyrinogen III  (cytosol)
   Genes: WP_056011724.1

92. Uroporphyrinogen decarboxylase (uroporphyrinogen III) (UPPDC1), EC 4.1.1.37
   4 H+ + Uroporphyrinogen III -> 4 CO2 + Coproporphyrinogen III  (cytosol)
   Genes: WP_056011721.1

93. Glutamyl-tRNA reductase (GLUTRR), EC 1.2.1.70
   L-Glutamyl-tRNA(Glu) + H+ + NADPH -> L-Glutamate 1-semialdehyde + NADP+ + TRNA (Glu)  (cytosol)
   Genes: WP_056011737.1

94. Glutamyl-tRNA synthetase (GLUTRS), EC 6.1.1.24
   ATP + L-Glutamate + TRNA (Glu) -> AMP + L-Glutamyl-tRNA(Glu) + Diphosphate  (cytosol)
   Genes: WP_056013082.1